# Selenocompound metabolism - Fannyhessea vaginae
KEGG pathway fvg00450
Organism: Fannyhessea vaginae (Prokaryotes > Bacteria > Actinomycetota > Fannyhessea)
Projected from a reference pathway through KEGG orthologs, so not all of it need apply to this organism.
Class: Metabolism > Metabolism of other amino acids

## Reactions
L-Selenocysteine => L-Alanine + Hydrogen selenide. L-Selenocysteine + Reduced acceptor <=> Hydrogen selenide + L-Alanine + Acceptor (R03599, EC 4.4.1.16). Catalysed by cysteine desulfurase / selenocysteine lyase: I6G91_03500.
L-Selenomethionine => Selenomethionyl-tRNA(Met). ATP + L-Selenomethionine + tRNA(Met) <=> AMP + Diphosphate + Selenomethionyl-tRNA(Met) (R04773, EC 6.1.1.10). Catalysed by methionyl-tRNA synthetase: metG (I6G91_05860), I6G91_00060.
Selenite => Hydrogen selenide. Hydrogen selenide + 3 NADP+ + 3 H2O <=> Selenite + 3 NADPH + 5 H+ (R03596, EC 1.8.1.9). Catalysed by thioredoxin reductase (NADPH): I6G91_00370, I6G91_02035.
Methylselenic acid => Methaneselenol. 2 NADPH + 2 H+ + Methylselenic acid <=> 2 NADP+ + 2 H2O + Methaneselenol (R09372, EC 1.8.1.9). Catalysed by thioredoxin reductase (NADPH): I6G91_00370, I6G91_02035.
